# RNA biosynthesis > transcriptional regulation > Homeobox  transcription factor superfamily > transcription factor (NDX)

Organism: Ceratophyllum demersum
Source: MapMan bin assignment (PLAZA 5.0)

Genes assigned to this bin (1):
- CDE05G3415

Identifier: 15.5.3.11
Parent bin: RNA biosynthesis > transcriptional regulation > Homeobox  transcription factor superfamily
